# Riboflavin metabolism - Kosakonia oryzendophytica
KEGG pathway koo00740
Organism: Kosakonia oryzendophytica (Prokaryotes > Bacteria > Enterobacteria > Kosakonia)
Genes are placed on KEGG's reference pathway by orthology. The organism may not use every step.
Only part of this genome's gene assignments is listed here.
Class: Metabolism > Metabolism of cofactors and vitamins

[Riboflavin biosynthesis, plants and bacteria, GTP => riboflavin/FMN/FAD (module M00125, complete in this genome)]
(1) GTP => 2,5-Diamino-6-(5-phospho-D-ribosylamino)pyrimidin-4(3H)-one. GTP + 4 H2O <=> Formate + 2,5-Diamino-6-(5-phospho-D-ribosylamino)pyrimidin-4(3H)-one + 2 Orthophosphate (R00425, EC 3.5.4.25). Catalysed by GTP cyclohydrolase II: ribA (O9K67_11650).
(2) 2,5-Diamino-6-(5-phospho-D-ribosylamino)pyrimidin-4(3H)-one => 5-Amino-6-(5'-phosphoribosylamino)uracil. 2,5-Diamino-6-(5-phospho-D-ribosylamino)pyrimidin-4(3H)-one + H2O <=> 5-Amino-6-(5'-phosphoribosylamino)uracil + Ammonia (R03459, EC 3.5.4.26). Catalysed by diaminohydroxyphosphoribosylaminopyrimidine deaminase / 5-amino-6-(5-phosphoribosylamino)uracil reductase: ribD (O9K67_19340).
(3) 5-Amino-6-(5'-phosphoribosylamino)uracil => 5-Amino-6-(5'-phospho-D-ribitylamino)uracil. 5-Amino-6-(5'-phospho-D-ribitylamino)uracil + NADP+ <=> 5-Amino-6-(5'-phosphoribosylamino)uracil + NADPH + H+ (R03458, EC 1.1.1.193). Catalysed by diaminohydroxyphosphoribosylaminopyrimidine deaminase / 5-amino-6-(5-phosphoribosylamino)uracil reductase: ribD.
(4) 5-Amino-6-(5'-phospho-D-ribitylamino)uracil => 5-Amino-6-(1-D-ribitylamino)uracil. 5-Amino-6-(5'-phospho-D-ribitylamino)uracil + H2O <=> 5-Amino-6-(1-D-ribitylamino)uracil + Orthophosphate (R07280, EC 3.1.3.104). Catalysed by FMN hydrolase / 5-amino-6-(5-phospho-D-ribitylamino)uracil phosphatase: yigB (O9K67_23610).
(5) New starting compound: D-Ribulose 5-phosphate => L-3,4-Dihydroxybutan-2-one 4-phosphate. D-Ribulose 5-phosphate <=> L-3,4-Dihydroxybutan-2-one 4-phosphate + Formate (R07281, EC 4.1.99.12). Catalysed by 3,4-dihydroxy 2-butanone 4-phosphate synthase: ribB (O9K67_03415).
(6) 5-Amino-6-(1-D-ribitylamino)uracil + L-3,4-Dihydroxybutan-2-one 4-phosphate => 6,7-Dimethyl-8-(D-ribityl)lumazine. 5-Amino-6-(1-D-ribitylamino)uracil + L-3,4-Dihydroxybutan-2-one 4-phosphate <=> 6,7-Dimethyl-8-(D-ribityl)lumazine + 2 H2O + Orthophosphate (R04457, EC 2.5.1.78). Catalysed by 6,7-dimethyl-8-ribityllumazine synthase: ribE (O9K67_19335).
(7) 6,7-Dimethyl-8-(D-ribityl)lumazine => Riboflavin. Reaction R00066.
(8) Riboflavin => FMN. ATP + Riboflavin <=> ADP + FMN (R00549, EC 2.7.1.26). Catalysed by riboflavin kinase / FMN adenylyltransferase: ribF (O9K67_20935).
(9) FMN => FAD. ATP + FMN <=> Diphosphate + FAD (R00161, EC 2.7.7.2). Catalysed by riboflavin kinase / FMN adenylyltransferase: ribF.

[Further reactions]
FMN => Riboflavin. FMN + H2O <=> Riboflavin + Orthophosphate (R00548, EC 3.1.3.102, 3.1.3.2). Catalysed by acid phosphatase (class B): aphA (O9K67_22935); acid phosphatase (class A): O9K67_14600; FMN hydrolase / 5-amino-6-(5-phospho-D-ribitylamino)uracil phosphatase: yigB.
Riboflavin => Reduced riboflavin. Reduced riboflavin + NADP+ <=> Riboflavin + NADPH + H+ (R05707, EC 1.5.1.41). Catalysed by NAD(P)H-flavin reductase: fre (O9K67_23455).
FMN => Reduced FMN. Reduced FMN + NAD+ <=> FMN + NADH + H+ (R05705, EC 1.5.1.41). Catalysed by NAD(P)H-flavin reductase: fre.
Dimethylallyl phosphate + Reduced FMN => Prenylated FMNH2. Dimethylallyl phosphate + Reduced FMN <=> Prenylated FMNH2 + Orthophosphate (R11225, EC 2.5.1.129). Catalysed by flavin prenyltransferase: O9K67_04245, O9K67_04810, O9K67_07620.
FMN => Reduced FMN. Reduced FMN + NADP+ <=> FMN + NADPH + H+ (R05706, EC 1.5.1.38). Catalysed by FMN reductase: ssuE (O9K67_15990).
Riboflavin => Reduced riboflavin. Reduced riboflavin + NAD+ <=> Riboflavin + NADH + H+ (R09750, EC 1.5.1.41). Catalysed by NAD(P)H-flavin reductase: fre.
Dimethylallyl diphosphate => Dimethylallyl phosphate. Dimethylallyl diphosphate + H2O <=> Dimethylallyl phosphate + Orthophosphate (R12896, EC 3.6.1.-). Catalysed by ADP-ribose diphosphatase: nudF (O9K67_03465).
Prenol => Dimethylallyl phosphate. Prenol + ATP <=> Dimethylallyl phosphate + ADP (R12897, EC 2.7.1.-). Catalysed by hydroxyethylthiazole kinase: thiM (O9K67_08420).

[Modules complete in this genome]
Riboflavin biosynthesis, plants and bacteria, GTP => riboflavin/FMN/FAD (M00125)
